Organism: Pseudoclostridium thermosuccinogenes DSM 5807, genome GCF_002896855.1 (Clostridia); 6 of 15 orthologous groups of one pathway present.

- NuoC, NADH:ubiquinone oxidoreductase 27 kD subunit (chain C) (COG0852; EC 7.1.1.2): CDO33_RS18895 (WP_242973934.1, 141 aa)
- NuoL, Membrane H+-translocase/NADH:ubiquinone oxidoreductase subunit 5 (chain L)/Multisubunit Na+/H+ antiporter, MnhA subunit (COG1009; EC 7.1.1.2): CDO33_RS18910 (WP_242974826.1, 614 aa)
- NuoG, NADH dehydrogenase/NADH:ubiquinone oxidoreductase 75 kD subunit (chain G) (COG1034; EC 7.1.1.2): CDO33_RS21360 (WP_242973937.1, 259 aa)
- NuoI, Formate hydrogenlyase subunit 6/NADH:ubiquinone oxidoreductase 23 kD subunit (chain I) (COG1143; EC 7.1.1.2): CDO33_RS05265 (WP_103082732.1, 1175 aa), CDO33_RS09295 (WP_274540110.1, 72 aa), CDO33_RS14330 (WP_103082601.1, 379 aa), CDO33_RS18840 (WP_103082327.1, 273 aa), CDO33_RS18885 (WP_103082336.1, 123 aa)
- NuoF, NADH:ubiquinone oxidoreductase, NADH-binding 51 kD subunit (chain F) (COG1894; EC 7.1.1.2): CDO33_RS16135 (WP_103079673.1, 598 aa)
- NuoE, NADH:ubiquinone oxidoreductase 24 kD subunit (chain E) (COG1905; EC 7.1.1.2): CDO33_RS14275 (WP_103083048.1, 88 aa), CDO33_RS16150 (WP_103079676.1, 164 aa)
Not found in this genome: NuoB (COG0377), NuoD (COG0649), NuoK (COG0713), NuoA (COG0838), NuoJ (COG0839), NuoH (COG1005), NuoN (COG1007), NuoM (COG1008), NDUFA12 (COG3761)

Pathway or system: NADH dehydrogenase.
